L-cysteine biosynthesis in Dietzia natronolimnaea

Class: Amino-acid biosynthesis. Proteins placed by automatic annotation (unreviewed entries).

Sub-pathway: L-cysteine from L-serine
Step 1 of 2: serine O-acetyltransferase (EC 2.3.1.30). Genes: CEY15_12920 (A0A2A2WN72)
  L-serine + acetyl-CoA = O-acetyl-L-serine + CoA [RHEA:24560]
